Ribosome - Trematomus bernacchii (emerald rockcod)
KEGG pathway tben03010
Organism: Trematomus bernacchii (emerald rockcod) (Eukaryotes > Animals > Fishes > other Teleostei)
Derived from the reference map by orthology, which does not show that the pathway is active here.
Class: Genetic Information Processing > Translation

[Genes]
- mrpl1 (117472351): large subunit ribosomal protein L1 [K02863]
- mrpl10 (117474116): large subunit ribosomal protein L10 [K02864]
- rpl10a (117494405): large subunit ribosomal protein L10Ae [K02865]
- rpl10 (117494693): large subunit ribosomal protein L10e [K02866]
- mrpl11 (117489453): large subunit ribosomal protein L11 [K02867]
- rpl11 (117478012): large subunit ribosomal protein L11e [K02868]
- rpl12 (117472263): large subunit ribosomal protein L12e [K02870]
- rpl13a (117477882): large subunit ribosomal protein L13Ae [K02872]
- 117489305: large subunit ribosomal protein L13Ae [K02872]
- rpl13 (117471569): large subunit ribosomal protein L13e [K02873]
- mrpl14 (117499890): large subunit ribosomal protein L14 [K02874]
- rpl14 (117478045): large subunit ribosomal protein L14e [K02875]
- mrpl15 (117494555): large subunit ribosomal protein L15 [K02876]
- rpl15 (117482880): large subunit ribosomal protein L15e [K02877]
- mrpl16 (117471888): large subunit ribosomal protein L16 [K02878]
- mrpl17 (117477288): large subunit ribosomal protein L17 [K02879]
- rpl17 (117472277): large subunit ribosomal protein L17e [K02880]
- mrpl18 (117485503): large subunit ribosomal protein L18 [K02881]
- rpl18a (117489226): large subunit ribosomal protein L18Ae [K02882]
- rpl18 (117480631): large subunit ribosomal protein L18e [K02883]
- 117474120: large subunit ribosomal protein L19e [K02885]
- rpl19 (117493284): large subunit ribosomal protein L19e [K02885]
- mrpl2 (117499676): large subunit ribosomal protein L2 [K02886]
- mrpl20 (117490015): large subunit ribosomal protein L20 [K02887]
- mrpl21 (117481879): large subunit ribosomal protein L21 [K02888]
- rpl21 (117496180): large subunit ribosomal protein L21e [K02889]
- mrpl22 (117490385): large subunit ribosomal protein L22 [K02890]
- rpl22 (117489949): large subunit ribosomal protein L22e [K02891]
- 117492611: large subunit ribosomal protein L22e [K02891]
- rpl22l1 (117496700): large subunit ribosomal protein L22e [K02891]
- mrpl23 (117491719): large subunit ribosomal protein L23 [K02892]
- rpl23a (117490364): large subunit ribosomal protein L23Ae [K02893]
- rpl23 (117469339): large subunit ribosomal protein L23e [K02894]
- mrpl24 (117477517): large subunit ribosomal protein L24 [K02895]
- rpl24 (117481293): large subunit ribosomal protein L24e [K02896]
- rsl24d1 (117491930): large subunit ribosomal protein L24e [K02896]
- rpl26 (117475102): large subunit ribosomal protein L26e [K02898]
- mrpl27 (117483641): large subunit ribosomal protein L27 [K02899]
- rpl27a (117497328): large subunit ribosomal protein L27Ae [K02900]
- rpl27 (117493568): large subunit ribosomal protein L27e [K02901]
- mrpl28 (117470243): large subunit ribosomal protein L28 [K02902]
- rpl28 (117476713): large subunit ribosomal protein L28e [K02903]
- mrpl3 (117478209): large subunit ribosomal protein L3 [K02906]
- mrpl30 (117481286): large subunit ribosomal protein L30 [K02907]
- rpl30 (117478447): large subunit ribosomal protein L30e [K02908]
- rpl31 (117498853): large subunit ribosomal protein L31e [K02910]
- mrpl32 (117480074): large subunit ribosomal protein L32 [K02911]
- rpl32 (117479601): large subunit ribosomal protein L32e [K02912]
- mrpl33 (117486699): large subunit ribosomal protein L33 [K02913]
- mrpl34 (117488376): large subunit ribosomal protein L34 [K02914]
- rpl34 (117487790): large subunit ribosomal protein L34e [K02915]
- mrpl35 (117477762): large subunit ribosomal protein L35 [K02916]
- rpl35a (117496729): large subunit ribosomal protein L35Ae [K02917]
- 117473221: 60S ribosomal protein L35 [K02918]
- mrpl36 (117478077): large subunit ribosomal protein L36 [K02919]
- rpl36 (117490919): large subunit ribosomal protein L36e [K02920]
- rpl37a (117488814): large subunit ribosomal protein L37Ae [K02921]
- rpl37 (117479061): large subunit ribosomal protein L37e [K02922]
- rpl38 (117474066): large subunit ribosomal protein L38e [K02923]
- rpl39 (117489103): large subunit ribosomal protein L39e [K02924]
- rpl3 (117492615): large subunit ribosomal protein L3e [K02925]
- 117492825: large subunit ribosomal protein L3e [K02925]
- mrpl4 (117482372): large subunit ribosomal protein L4 [K02926]
- 117488113: ubiquitin-like [K02927]
- 117495686: LOW QUALITY PROTEIN: ubiquitin-60S ribosomal protein L40-like [K02927]
- 117500224: ubiquitin [K02927]
- rpl36a (117488539): large subunit ribosomal protein L44e [K02929]
- rpl4 (117491464): large subunit ribosomal protein L4e [K02930]
- rpl6 (117473065): large subunit ribosomal protein L6e [K02934]
- mrpl12 (117493552): large subunit ribosomal protein L7/L12 [K02935]
- 117476438: large subunit ribosomal protein L7Ae [K02936]
- rpl7 (117484048): large subunit ribosomal protein L7e [K02937]
- rpl8 (117481218): large subunit ribosomal protein L8e [K02938]
- rpl9 (117474500): large subunit ribosomal protein L9e [K02940]
- rplp0 (117486492): large subunit ribosomal protein LP0 [K02941]
- rplp1 (117477842): large subunit ribosomal protein LP1 [K02942]
- rplp2b (117471211): large subunit ribosomal protein LP2 [K02943]
- rplp2a (117489786): large subunit ribosomal protein LP2 [K02943]
- rps10 (117489438): small subunit ribosomal protein S10e [K02947]
- mrps11 (117497010): small subunit ribosomal protein S11 [K02948]
- 117492541: 40S ribosomal protein S11 [K02949]
- 117492543: 40S ribosomal protein S11-like [K02949]
- mrps12 (117497529): small subunit ribosomal protein S12 [K02950]
- rps12 (117493450): small subunit ribosomal protein S12e [K02951]
- rps13 (117497326): small subunit ribosomal protein S13e [K02953]
- mrps14 (117488777): small subunit ribosomal protein S14 [K02954]
- rps14 (117490700): small subunit ribosomal protein S14e [K02955]
- mrps15 (117468550): small subunit ribosomal protein S15 [K02956]
- rps15a (117483104): small subunit ribosomal protein S15Ae [K02957]
- rps15 (117488534): small subunit ribosomal protein S15e [K02958]
- mrps16 (117489348): small subunit ribosomal protein S16 [K02959]
- rps16 (117485029): small subunit ribosomal protein S16e [K02960]
- mrps17 (117490413): small subunit ribosomal protein S17 [K02961]
- 117472307: 40S ribosomal protein S17 [K02962]
- rps18 (117478188): small subunit ribosomal protein S18e [K02964]
- rps19 (117474548): small subunit ribosomal protein S19e [K02966]
- mrps2 (117476485): small subunit ribosomal protein S2 [K02967]
- rps20 (117484160): small subunit ribosomal protein S20e [K02969]
- mrps21 (117477839): small subunit ribosomal protein S21 [K02970]
- rps21 (117483349): small subunit ribosomal protein S21e [K02971]
- rps23 (117497842): small subunit ribosomal protein S23e [K02973]
- rps24 (117499896): small subunit ribosomal protein S24e [K02974]
- 117489658: small subunit ribosomal protein S26e [K02976]
- rps27a (117487210): ubiquitin-40S ribosomal protein S27a [K02977]
- rps27.1 (117477918): small subunit ribosomal protein S27e [K02978]
- rps27.2 (117480114): small subunit ribosomal protein S27e [K02978]
- rps27l (117491287): small subunit ribosomal protein S27e [K02978]
- 117495655: small subunit ribosomal protein S27e [K02978]
- rps28 (117488308): small subunit ribosomal protein S28e [K02979]
- rps29 (117498479): small subunit ribosomal protein S29e [K02980]
- rps2 (117492832): small subunit ribosomal protein S2e [K02981]
- faua (117498618): FAU ubiquitin like and ribosomal protein S30 fusion a [K02983]
- rps3a (117482409): small subunit ribosomal protein S3Ae [K02984]
- rps3 (117484321): small subunit ribosomal protein S3e [K02985]
- rps4x (117497933): small subunit ribosomal protein S4e [K02987]
- mrps5 (117499930): small subunit ribosomal protein S5 [K02988]
- rps5 (117478133): small subunit ribosomal protein S5e [K02989]
- mrps6 (117499437): small subunit ribosomal protein S6 [K02990]
- rps6 (117481908): small subunit ribosomal protein S6e [K02991]
- mrps7 (117493194): small subunit ribosomal protein S7 [K02992]
- rps7 (117477180): small subunit ribosomal protein S7e [K02993]
- 117483770: small subunit ribosomal protein S8e [K02995]
- rps8a (117500324): small subunit ribosomal protein S8e [K02995]
- mrps9 (117469357): small subunit ribosomal protein S9 [K02996]
- rps9 (117480588): small subunit ribosomal protein S9e [K02997]
- rpsa (117480007): small subunit ribosomal protein SAe [K02998]
- rack1 (117475752): guanine nucleotide-binding protein subunit beta-2-like 1 [K14753]
- mrpl58 (117484674): peptidyl-tRNA hydrolase ICT1, mitochondrial [K15033; EC 3.1.1.29]
- aurkaip1 (117483348): aurora kinase A-interacting protein [K16830]
- mrps22 (117469925): small subunit ribosomal protein S22 [K17401]
- mrps23 (117471085): small subunit ribosomal protein S23 [K17402]
- mrps24 (117476600): small subunit ribosomal protein S24 [K17403]
- mrps25 (117479381): small subunit ribosomal protein S25 [K17404]
- mrps26 (117493901): small subunit ribosomal protein S26 [K17405]
- mrps27 (117473179): small subunit ribosomal protein S27 [K17406]
- mrps28 (117497619): small subunit ribosomal protein S28 [K17407]
- dap3 (117480262): small subunit ribosomal protein S29 [K17408]
- mrps30 (117473080): small subunit ribosomal protein S30 [K17409]
- mrps31 (117490566): small subunit ribosomal protein S31 [K17410]
- mrps33 (117483157): small subunit ribosomal protein S33 [K17411]
- mrps34 (117492191): small subunit ribosomal protein S34 [K17412]
- mrps35 (117497429): small subunit ribosomal protein S35 [K17413]
- kgd4 (117472768): small subunit ribosomal protein S36 [K17414]
- mrpl37 (117473564): large subunit ribosomal protein L37 [K17418]
- mrpl38 (117497647): large subunit ribosomal protein L38 [K17419]
- mrpl39 (117498854): large subunit ribosomal protein L39 [K17420]
- mrpl41 (117472500): large subunit ribosomal protein L41 [K17422]
- mrpl42 (117483220): large subunit ribosomal protein L42 [K17423]
- mrpl43 (117473802): large subunit ribosomal protein L43 [K17424]
- mrpl44 (117470111): large subunit ribosomal protein L44 [K17425; EC 3.1.26.-]
- mrpl46 (117497011): large subunit ribosomal protein L46 [K17427]
- mrpl47 (117495813): large subunit ribosomal protein L47 [K17428]
- mrpl48 (117497995): large subunit ribosomal protein L48 [K17429]
- mrpl49 (117494688): large subunit ribosomal protein L49 [K17430]
- mrpl51 (117494721): large subunit ribosomal protein L51 [K17432]
- mrpl52 (117488136): large subunit ribosomal protein L52 [K17433]
- mrpl54 (117495652): large subunit ribosomal protein L54 [K17435]
- mrpl55 (117490965): large subunit ribosomal protein L55 [K17436]
- ptcd3 (117475034): pentatricopeptide repeat domain-containing protein 3 (small subunit ribosomal protein S39) [K17659]
